# Monobactam biosynthesis - Paraburkholderia largidicola
KEGG pathway plad00261
Organism: Paraburkholderia largidicola (Prokaryotes > Bacteria > Betaproteobacteria > Paraburkholderia)
Projected from a reference pathway through KEGG orthologs, so not all of it need apply to this organism.
Only part of this genome's gene assignments is listed here.
Class: Metabolism > Biosynthesis of other secondary metabolites

## Reactions
* L-Aspartate => 4-Phospho-L-aspartate. ATP + L-Aspartate <=> ADP + 4-Phospho-L-aspartate (R00480, EC 2.7.2.4). Catalysed by aspartate kinase: ask (PPGU16_12210).
* Sulfate => Adenylyl sulfate. ATP + Sulfate <=> Diphosphate + Adenylyl sulfate (R00529, EC 2.7.7.4). Catalysed by sulfate adenylyltransferase subunit 1: cysN (PPGU16_24270); sulfate adenylyltransferase subunit 2: cysD_2 (PPGU16_24280).
* Pyruvate + L-Aspartate 4-semialdehyde => (2S,4S)-4-Hydroxy-2,3,4,5-tetrahydrodipicolinate. L-Aspartate 4-semialdehyde + Pyruvate <=> (2S,4S)-4-Hydroxy-2,3,4,5-tetrahydrodipicolinate + H2O (R10147, EC 4.3.3.7). Catalysed by 4-hydroxy-tetrahydrodipicolinate synthase: dapA_1 (PPGU16_11780), dapA_2 (PPGU16_55670), dapA_3 (PPGU16_60130), PPGU16_61860, dapA_4 (PPGU16_75640).
* (2S,4S)-4-Hydroxy-2,3,4,5-tetrahydrodipicolinate => 2,3,4,5-Tetrahydrodipicolinate. 2,3,4,5-Tetrahydrodipicolinate + NAD+ + H2O <=> (2S,4S)-4-Hydroxy-2,3,4,5-tetrahydrodipicolinate + NADH + H+ (R04198, EC 1.17.1.8). Catalysed by 4-hydroxy-tetrahydrodipicolinate reductase: dapB (PPGU16_27340).
* (2S,4S)-4-Hydroxy-2,3,4,5-tetrahydrodipicolinate => 2,3,4,5-Tetrahydrodipicolinate. 2,3,4,5-Tetrahydrodipicolinate + NADP+ + H2O <=> (2S,4S)-4-Hydroxy-2,3,4,5-tetrahydrodipicolinate + NADPH + H+ (R04199, EC 1.17.1.8). Catalysed by 4-hydroxy-tetrahydrodipicolinate reductase: dapB.

## Other genes on the map
* asd (PPGU16_51080): aspartate-semialdehyde dehydrogenase [K00133; EC 1.2.1.11]
